Pathway: Aminoacyl-tRNA biosynthesis - Puma concolor (puma)
KEGG pathway pcoo00970
Organism: Puma concolor (puma) (Eukaryotes > Animals > Mammals > Carnivora)
Projected from a reference pathway through KEGG orthologs, so not all of it need apply to this organism.
Class: Genetic Information Processing > Translation

Reactions
* L-Tyrosine => L-Tyrosyl-tRNA(Tyr). ATP + L-Tyrosine + tRNA(Tyr) <=> AMP + Diphosphate + L-Tyrosyl-tRNA(Tyr) (R02918, EC 6.1.1.1). Catalysed by tyrosyl-tRNA synthetase: YARS1 (112862889), YARS2 (112867736).
* L-Alanine => L-Alanyl-tRNA. ATP + L-Alanine + tRNA(Ala) <=> AMP + Diphosphate + L-Alanyl-tRNA (R03038, EC 6.1.1.7). Catalysed by alanyl-tRNA synthetase: AARS1 (112857319), AARS2 (112862787).
* L-Arginine => L-Arginyl-tRNA(Arg). ATP + L-Arginine + tRNA(Arg) <=> AMP + Diphosphate + L-Arginyl-tRNA(Arg) (R03646, EC 6.1.1.19). Catalysed by arginyl-tRNA synthetase: RARS1 (112860329), RARS2 (112862125).
* L-Asparagine => L-Asparaginyl-tRNA(Asn). ATP + L-Asparagine + tRNA(Asn) <=> AMP + Diphosphate + L-Asparaginyl-tRNA(Asn) (R03648, EC 6.1.1.22). Catalysed by asparaginyl-tRNA synthetase: NARS2 (112865934), NARS1 (112868100).
* L-Asparaginyl-tRNA(Asn) => L-Aspartyl-tRNA(Asn). L-Asparaginyl-tRNA(Asn) + L-Glutamate + Orthophosphate + ADP <=> L-Aspartyl-tRNA(Asn) + L-Glutamine + ATP + H2O (R04212, EC 6.3.5.6). Catalysed by aspartyl-tRNA(Asn)/glutamyl-tRNA(Gln) amidotransferase subunit A: QRSL1 (112862475); aspartyl-tRNA(Asn)/glutamyl-tRNA(Gln) amidotransferase subunit B: GATB (112858558); aspartyl-tRNA(Asn)/glutamyl-tRNA(Gln) amidotransferase subunit C: GATC (112870327).
* L-Cysteine => L-Cysteinyl-tRNA(Cys). ATP + L-Cysteine + tRNA(Cys) <=> AMP + Diphosphate + L-Cysteinyl-tRNA(Cys) (R03650, EC 6.1.1.16). Catalysed by cysteinyl-tRNA synthetase: CARS1 (112852059), CARS2 (112860736).
* L-Glutamine => Glutaminyl-tRNA. ATP + L-Glutamine + tRNA(Gln) <=> AMP + Diphosphate + Glutaminyl-tRNA (R03652, EC 6.1.1.18). Catalysed by glutaminyl-tRNA synthetase: QARS1 (112853019).
* Glutaminyl-tRNA => L-Glutamyl-tRNA(Gln). Glutaminyl-tRNA + L-Glutamate + Orthophosphate + ADP <=> L-Glutamyl-tRNA(Gln) + L-Glutamine + ATP + H2O (R03905, EC 6.3.5.7). Catalysed by aspartyl-tRNA(Asn)/glutamyl-tRNA(Gln) amidotransferase subunit A: QRSL1; aspartyl-tRNA(Asn)/glutamyl-tRNA(Gln) amidotransferase subunit B: GATB; aspartyl-tRNA(Asn)/glutamyl-tRNA(Gln) amidotransferase subunit C: GATC.
* Glycine => Glycyl-tRNA(Gly). ATP + Glycine + tRNA(Gly) <=> AMP + Diphosphate + Glycyl-tRNA(Gly) (R03654, EC 6.1.1.14). Catalysed by glycyl-tRNA synthetase: GARS1 (112866957).
* L-Histidine => L-Histidyl-tRNA(His). ATP + L-Histidine + tRNA(His) <=> AMP + Diphosphate + L-Histidyl-tRNA(His) (R03655, EC 6.1.1.21). Catalysed by histidyl-tRNA synthetase: HARS1 (112861557), HARS2 (112861742).
* L-Isoleucine => L-Isoleucyl-tRNA(Ile). ATP + L-Isoleucine + tRNA(Ile) <=> AMP + Diphosphate + L-Isoleucyl-tRNA(Ile) (R03656, EC 6.1.1.5). Catalysed by isoleucyl-tRNA synthetase: IARS2 (112864782), IARS1 (112868566).
* L-Leucine => L-Leucyl-tRNA. ATP + L-Leucine + tRNA(Leu) <=> AMP + Diphosphate + L-Leucyl-tRNA (R03657, EC 6.1.1.4). Catalysed by leucyl-tRNA synthetase: LARS1 (112860355).
* L-Lysine => L-Lysyl-tRNA. ATP + L-Lysine + tRNA(Lys) <=> AMP + Diphosphate + L-Lysyl-tRNA (R03658, EC 6.1.1.6). Catalysed by lysyl-tRNA synthetase, class II: KARS1 (112857429).
* L-Methionine => L-Methionyl-tRNA. ATP + L-Methionine + tRNA(Met) <=> AMP + Diphosphate + L-Methionyl-tRNA (R03659, EC 6.1.1.10). Catalysed by methionyl-tRNA synthetase: MARS2 (112848808), MARS1 (112863245).
* L-Methionyl-tRNA + 10-Formyltetrahydrofolate <=> Tetrahydrofolate + N-Formylmethionyl-tRNA (R03940, EC 2.1.2.9). Catalysed by methionyl-tRNA formyltransferase: MTFMT (112856320).
* L-Phenylalanine => L-Phenylalanyl-tRNA(Phe). ATP + L-Phenylalanine + tRNA(Phe) <=> AMP + Diphosphate + L-Phenylalanyl-tRNA(Phe) (R03660, EC 6.1.1.20). Catalysed by phenylalanyl-tRNA synthetase alpha chain: FARSA (112852610), FARS2 (112853628); phenylalanyl-tRNA synthetase beta chain: FARSB (112848969).
* L-Proline => L-Prolyl-tRNA(Pro). ATP + L-Proline + tRNA(Pro) <=> AMP + Diphosphate + L-Prolyl-tRNA(Pro) (R03661, EC 6.1.1.15). Catalysed by prolyl-tRNA synthetase: PARS2 (112848922); bifunctional glutamyl/prolyl-tRNA synthetase: EPRS1 (112864797).
* L-Serine => L-Seryl-tRNA(Ser). ATP + L-Serine + tRNA(Ser) <=> AMP + Diphosphate + L-Seryl-tRNA(Ser) (R03662, EC 6.1.1.11). Catalysed by seryl-tRNA synthetase: SARS2 (112851297), SARS1 (112869907).
* L-Threonine => L-Threonyl-tRNA(Thr). ATP + L-Threonine + tRNA(Thr) <=> AMP + Diphosphate + L-Threonyl-tRNA(Thr) (R03663, EC 6.1.1.3). Catalysed by threonyl-tRNA synthetase: TARS3 (112855488), TARS1 (112860293), TARS2 (112861483).
* L-Tryptophan => L-Tryptophanyl-tRNA(Trp). ATP + L-Tryptophan + tRNA(Trp) <=> AMP + Diphosphate + L-Tryptophanyl-tRNA(Trp) (R03664, EC 6.1.1.2). Catalysed by tryptophanyl-tRNA synthetase: WARS2 (112848424), WARS1 (112855825).
* L-Valine => L-Valyl-tRNA(Val). ATP + L-Valine + tRNA(Val) <=> AMP + Diphosphate + L-Valyl-tRNA(Val) (R03665, EC 6.1.1.9). Catalysed by valyl-tRNA synthetase: VARS1 (112853422), VARS2 (112853424).
* L-Aspartate => L-Aspartyl-tRNA(Asp). tRNA(Asp) + L-Aspartate + ATP <=> L-Aspartyl-tRNA(Asp) + Diphosphate + AMP (R05577, EC 6.1.1.12). Catalysed by aspartyl-tRNA synthetase: DARS2 (112857921); aspartyl-tRNA synthetase: DARS1 (112848866).
* L-Glutamate => L-Glutamyl-tRNA(Glu). tRNA(Glu) + L-Glutamate + ATP <=> L-Glutamyl-tRNA(Glu) + Diphosphate + AMP (R05578, EC 6.1.1.17). Catalysed by glutamyl-tRNA synthetase: EARS2 (112853314); bifunctional glutamyl/prolyl-tRNA synthetase: EPRS1.
* L-Serine => L-Seryl-tRNA(Sec). ATP + L-Serine + tRNA(Sec) <=> AMP + Diphosphate + L-Seryl-tRNA(Sec) (R08218, EC 6.1.1.11). Catalysed by seryl-tRNA synthetase: SARS2, SARS1.
* L-Seryl-tRNA(Sec) => O-Phosphoseryl-tRNA(Sec). L-Seryl-tRNA(Sec) + ATP <=> O-Phosphoseryl-tRNA(Sec) + ADP (R08223, EC 2.7.1.164). Catalysed by O-phosphoseryl-tRNA(Sec) kinase: PSTK (112854495).
* O-Phosphoseryl-tRNA(Sec) => L-Selenocysteinyl-tRNA(Sec). O-Phosphoseryl-tRNA(Sec) + Selenophosphoric acid + H2O <=> L-Selenocysteinyl-tRNA(Sec) + 2 Orthophosphate (R08224, EC 2.9.1.2). Catalysed by O-phospho-L-seryl-tRNASec:L-selenocysteinyl-tRNA synthase: SEPSECS (112858588).

Other genes on the map
* KEH31_t08 (64988979): tRNA Ala [K14218]
* KEH31_t09 (64988980): tRNA Asn [K14220]
* KEH31_t13 (64988983): tRNA Asp [K14221]
* KEH31_t10 (64988981): tRNA Cys [K14222]
* KEH31_t05 (64988977): tRNA Gln [K14223]
* KEH31_t20 (64988971): tRNA Glu [K14224]
* KEH31_t17 (64988970): tRNA His [K14226]
* KEH31_t04 (64988964): tRNA Ile [K14227]
* KEH31_t01 (64988987): tRNA Phe [K14231]
* KEH31_t22 (64988986): tRNA Pro [K14232]
* KEH31_t07 (64988965): tRNA Trp [K14235]
* KEH31_t11 (64988982): tRNA Tyr [K14236]
